Phospholipid metabolism in Clostridium frigidicarnis

Class: Lipid metabolism. Proteins placed by automatic annotation (unreviewed entries).

Member: phosphate acyltransferase (EC 2.3.1.274). Genes: plsX (SAMN04488528_102332, A0A1I0ZPX2)
  a fatty acyl-[ACP] + phosphate = an acyl phosphate + holo-[ACP] [RHEA:42292]
